Organism: Nocardia veterana. Proteins placed by automatic annotation (unreviewed entries).

Sub-pathway: D-alanine from L-alanine
Step 1 of 1: alanine racemase (EC 5.1.1.1). Genes: HGA07_26845 (A0A7X6M2N1)
  L-alanine = D-alanine [RHEA:20249]

Pathway: D-alanine biosynthesis (amino-acid biosynthesis) in Nocardia veterana.
